Chondroitin sulfate biosynthesis in Atlantisia rogersi

Class: Glycan metabolism. Proteins placed by automatic annotation (unreviewed entries).

Member: protein xylosyltransferase (EC 2.4.2.26). Genes: Xylt1 (ATLROG_R06527, A0A7L3WKW8), Xylt2 (ATLROG_R12799, A0A7L3X038)
  L-seryl-[protein] + UDP-alpha-D-xylose = 3-O-(beta-D-xylosyl)-L-seryl-[protein] + UDP + H(+) [RHEA:50192]
